Transport, periplasmatic in Moraxella bovoculi 22581
Subsystem of AGORA2 Moraxella bovoculi 22581, a genome-scale metabolic model of Moraxella bovoculi 22581, version 2.01. It holds 199 reactions.
Reactions are grouped by the subsystem they have in other AGORA2 strains.

reaction | equation | compartment | EC | gene rule | PMID
26DAP_Mtex: meso-2,6-Diaminoheptanedioate diffusion extracellular to periplasm | meso-2,6-Diaminoheptanedioate [extracellular] <-> meso-2,6-Diaminoheptanedioate [periplasm] | several | - | - | -
26DAPt2rpp: meso-2,6-Diaminoheptanedioate transport via proton symport, reversible, periplasmatic | meso-2,6-Diaminoheptanedioate [periplasm] + H+ [periplasm] <-> meso-2,6-Diaminoheptanedioate [cytoplasm] + H+ [cytoplasm] | several | - | - | -
ACACtex: acetoacetate diffusion extracellular to periplasm | Acetoacetate [extracellular] <-> Acetoacetate [periplasm] | several | - | - | -
ACACt2pp: Acetoacetate Transport via Proton Symport, periplasmatic | Acetoacetate [periplasm] + H+ [periplasm] <-> Acetoacetate [cytoplasm] + H+ [cytoplasm] | several | - | - | -
ACGAMtex: N-acetyl-D-glucosamine diffusion extracellular to periplasm | N-acetyl-D-glucosamine [extracellular] <-> N-acetyl-D-glucosamine [periplasm] | several | - | - | -
ACGAptspp: N-Acetyl-D-glucosamine transport via PEP:Pyr PTS, periplasmatic | N-acetyl-D-glucosamine [periplasm] + Phosphoenolpyruvate [cytoplasm] -> N-acetyl-D-glucosamine 6-phosphate(2-) [cytoplasm] + Pyruvate [cytoplasm] | several | - | - | -
ACtex: acetate diffusion extracellular to periplasm | Acetate [extracellular] <-> Acetate [periplasm] | several | - | - | -
ACtrpp: acetate transporter, periplasmatic | Acetate [periplasm] <-> Acetate [cytoplasm] | several | - | - | -
ADNtex: Adenosine diffusion extracellular to periplasm | Adenosine [extracellular] <-> Adenosine [periplasm] | several | - | - | -
ADNCNT3tcpp: Adenosine Transport Cnt3, periplasmatic | Adenosine [periplasm] + H+ [periplasm] <-> Adenosine [cytoplasm] + H+ [cytoplasm] | several | - | - | -
AKGtex: 2-Oxoglutarate diffusion extracellular to periplasm | 2-Oxoglutarate [extracellular] <-> 2-Oxoglutarate [periplasm] | several | - | - | -
AKGt2rpp: 2-oxoglutarate reversible transport via symport, periplasmatic | 2-Oxoglutarate [periplasm] + H+ [periplasm] <-> 2-Oxoglutarate [cytoplasm] + H+ [cytoplasm] | several | - | - | -
ALAASPtex: L-alanyl-L-aspartate diffusion extracellular to periplasm | L-alanyl-L-aspartate [extracellular] <-> L-alanyl-L-aspartate [periplasm] | several | - | - | -
ALAASPabcpp: L-alanyl-L-aspartate transport via ABC system, periplasmatic | L-alanyl-L-aspartate [periplasm] + ATP [cytoplasm] + H2O [cytoplasm] -> ADP [cytoplasm] + L-alanyl-L-aspartate [cytoplasm] + H+ [cytoplasm] + phosphate [cytoplasm] | several | - | - | -
ALAGLNtex: L-alanyl-L-glutamine diffusion extracellular to periplasm | L-alanyl-L-glutamine [extracellular] <-> L-alanyl-L-glutamine [periplasm] | several | - | - | -
ALAGLNabcpp: L-alanyl-L-glutamine transport via ABC system, periplasmatic | L-alanyl-L-glutamine [periplasm] + ATP [cytoplasm] + H2O [cytoplasm] -> ADP [cytoplasm] + L-alanyl-L-glutamine [cytoplasm] + H+ [cytoplasm] + phosphate [cytoplasm] | several | - | - | -
ALAGLUtex: L-alanyl-L-glutamate diffusion extracellular to periplasm | L-alanyl-L-glutamate [extracellular] <-> L-alanyl-L-glutamate [periplasm] | several | - | - | -
ALAGLUabcpp: L-alanyl-L-glutamate transport via ABC system, periplasmatic | L-alanyl-L-glutamate [periplasm] + ATP [cytoplasm] + H2O [cytoplasm] -> ADP [cytoplasm] + L-alanyl-L-glutamate [cytoplasm] + H+ [cytoplasm] + phosphate [cytoplasm] | several | - | - | -
ALAGLYtex: L-alanylglycine diffusion extracellular to periplasm | L-alanylglycine [extracellular] <-> L-alanylglycine [periplasm] | several | - | - | -
ALAGLYabcpp: L-alanylglycine transport via ABC system, periplasmatic | L-alanylglycine [periplasm] + ATP [cytoplasm] + H2O [cytoplasm] -> ADP [cytoplasm] + L-alanylglycine [cytoplasm] + H+ [cytoplasm] + phosphate [cytoplasm] | several | - | - | -
ALAHIStex: L-alanyl-L-histidine diffusion extracellular to periplasm | L-alanyl-L-histidine [extracellular] <-> L-alanyl-L-histidine [periplasm] | several | - | - | -
ALAHISabcpp: L-alanyl-L-histidine transport via ABC system, periplasmatic | L-alanyl-L-histidine [periplasm] + ATP [cytoplasm] + H2O [cytoplasm] -> ADP [cytoplasm] + L-alanyl-L-histidine [cytoplasm] + H+ [cytoplasm] + phosphate [cytoplasm] | several | - | - | -
ALALEUtex: L-alanyl-L-leucine diffusion extracellular to periplasm | L-alanyl-L-leucine [extracellular] <-> L-alanyl-L-leucine [periplasm] | several | - | - | -
ALALEUabcpp: L-alanyl-L-leucine transport via ABC system, periplasmatic | L-alanyl-L-leucine [periplasm] + ATP [cytoplasm] + H2O [cytoplasm] -> ADP [cytoplasm] + L-alanyl-L-leucine [cytoplasm] + H+ [cytoplasm] + phosphate [cytoplasm] | several | - | - | -
ALATHRtex: L-alanyl-L-threonine diffusion extracellular to periplasm | L-alanyl-L-threonine [extracellular] <-> L-alanyl-L-threonine [periplasm] | several | - | - | -
ALATHRabcpp: L-alanyl-L-threonine transport via ABC system, periplasmatic | L-alanyl-L-threonine [periplasm] + ATP [cytoplasm] + H2O [cytoplasm] -> ADP [cytoplasm] + L-alanyl-L-threonine [cytoplasm] + H+ [cytoplasm] + phosphate [cytoplasm] | several | - | - | -
ALA_Ltex: L-alanine diffusion extracellular to periplasm | L-alanine [extracellular] <-> L-alanine [periplasm] | several | - | - | -
ALAt4rpp: Alanine-Sodium symporter, periplasmatic | L-alanine [periplasm] + Sodium [periplasm] <-> L-alanine [cytoplasm] + Sodium [cytoplasm] | several | - | - | -
ARBTtex: Arbutin diffusion extracellular to periplasm | Arbutin [extracellular] <-> Arbutin [periplasm] | several | - | - | -
ARBTptspp: arbutin transport via PEP:Pyr PTS, periplasmatic | Arbutin [periplasm] + Phosphoenolpyruvate [cytoplasm] -> Arbutin 6-phosphate [cytoplasm] + Pyruvate [cytoplasm] | several | - | - | -
ARG_Ltex: L-arginine diffusion extracellular to periplasm | L-arginine [extracellular] <-> L-arginine [periplasm] | several | - | - | -
ARGabcpp: L-arginine transport via ABC system, periplasmatic | L-arginine [periplasm] + ATP [cytoplasm] + H2O [cytoplasm] -> ADP [cytoplasm] + L-arginine [cytoplasm] + H+ [cytoplasm] + phosphate [cytoplasm] | several | 3.6.3.21 | - | -
r1667pp: Y+Lat2 Utilized Transport, periplasmatic | L-arginine [periplasm] + Ornithine [cytoplasm] <-> L-arginine [cytoplasm] + Ornithine [periplasm] | several | - | - | -
ORNtex: Ornithine diffusion extracellular to periplasm | Ornithine [extracellular] <-> Ornithine [periplasm] | several | - | - | -
ARSENBtex: Arsenobetaine diffusion extracellular to periplasm | Arsenobetaine [extracellular] <-> Arsenobetaine [periplasm] | several | - | - | -
ARSENBt2pp: arsenobetaine transport in via proton symport, periplasmatic | Arsenobetaine [periplasm] + H+ [periplasm] <-> Arsenobetaine [cytoplasm] + H+ [cytoplasm] | several | - | - | -
ASN_Ltex: L-asparagine diffusion extracellular to periplasm | L-asparagine [extracellular] <-> L-asparagine [periplasm] | several | - | - | -
ASNt2rpp: L-asparagine reversible transport via proton symport, periplasmatic | L-asparagine [periplasm] + H+ [periplasm] <-> L-asparagine [cytoplasm] + H+ [cytoplasm] | several | - | - | -
BHBtex: (R)-3-hydroxybutyrate diffusion extracellular to periplasm | (R)-3-hydroxybutyrate [extracellular] <-> (R)-3-hydroxybutyrate [periplasm] | several | - | - | -
BHBtppp: Transport of (R)-3-hydroxybutanoate [extraorganism-cytosol](passive), periplasmatic | (R)-3-hydroxybutyrate [periplasm] <-> (R)-3-hydroxybutyrate [cytoplasm] | several | - | - | -
BUTtex: butyrate diffusion extracellular to periplasm | Butyrate [extracellular] <-> Butyrate [periplasm] | several | - | - | -
BUTt2rpp: Butyrate Transport via Proton Symport, Reversible, periplasmatic | Butyrate [periplasm] + H+ [periplasm] <-> Butyrate [cytoplasm] + H+ [cytoplasm] | several | - | - | -
CA2tex: calcium(2+) diffusion extracellular to periplasm | calcium(2+) [extracellular] <-> calcium(2+) [periplasm] | several | 3.6.3.8 | - | -
CAt4ipp: Calcium transport via proton antiport, irreversible, periplasmatic | calcium(2+) [periplasm] + H+ [cytoplasm] -> calcium(2+) [cytoplasm] + H+ [periplasm] | several | - | - | -
CD2abc1pp: cadmium transport out via ABC system, periplasmatic | ATP [cytoplasm] + Cadmium [cytoplasm] + H2O [cytoplasm] -> ADP [cytoplasm] + Cadmium [periplasm] + H+ [cytoplasm] + phosphate [cytoplasm] | several | - | - | -
CD2tex: Cadmium diffusion extracellular to periplasm | Cadmium [extracellular] <-> Cadmium [periplasm] | several | - | - | -
CGLYtex: L-cysteinylglycine diffusion extracellular to periplasm | L-cysteinylglycine [extracellular] <-> L-cysteinylglycine [periplasm] | several | - | - | -
CGLYabcpp: L-cysteinylglycine transport via ABC system, periplasmatic | ATP [cytoplasm] + L-cysteinylglycine [periplasm] + H2O [cytoplasm] -> ADP [cytoplasm] + L-cysteinylglycine [cytoplasm] + H+ [cytoplasm] + phosphate [cytoplasm] | several | - | - | -
CHOLtex: Choline diffusion extracellular to periplasm | Choline [extracellular] <-> Choline [periplasm] | several | - | - | -
CHLt2rpp: choline transport via proton symport, reversible, periplasmatic | Choline [periplasm] + H+ [periplasm] <-> Choline [cytoplasm] + H+ [cytoplasm] | several | - | - | -
CITtex: Citrate diffusion extracellular to periplasm | Citrate [extracellular] <-> Citrate [periplasm] | several | - | - | -
FEDCabcpp: iron (III) dicitrate transport via ABC system, periplasmatic | ATP [cytoplasm] + 2 Citrate [periplasm] + Fe3+ [periplasm] + H2O [cytoplasm] -> ADP [cytoplasm] + 2 Citrate [cytoplasm] + Fe3+ [cytoplasm] + H+ [cytoplasm] + phosphate [cytoplasm] | several | - | - | -
CLtex: Chloride diffusion extracellular to periplasm | Chloride [extracellular] <-> Chloride [periplasm] | several | - | - | -
r2137pp: Major Facilitator(MFS) TCDB:2.A.1.14.6, periplasmatic | Chloride [periplasm] <-> Chloride [cytoplasm] | several | - | - | -
CO2tex: carbon dioxide diffusion extracellular to periplasm | CO2 [extracellular] <-> CO2 [periplasm] | several | - | - | -
CO2tpp: CO2 Transporter via Diffusion, periplasmatic | CO2 [periplasm] <-> CO2 [cytoplasm] | several | - | - | -
COBALT2tex: Co2+ diffusion extracellular to periplasm | Co2+ [extracellular] <-> Co2+ [periplasm] | several | - | - | -
COBALTt5pp: cobalt transport in/out via permease (no H+), periplasmatic | Co2+ [cytoplasm] <-> Co2+ [periplasm] | several | - | - | -
CU2tex: Cu2+ diffusion extracellular to periplasm | Cu2+ [extracellular] <-> Cu2+ [periplasm] | several | - | - | -
Cuabcpp: Copper transport via ABC system, periplasmatic | ATP [cytoplasm] + Cu2+ [periplasm] + H2O [cytoplasm] -> ADP [cytoplasm] + Cu2+ [cytoplasm] + H+ [cytoplasm] + phosphate [cytoplasm] | several | - | - | -
Cut1pp: Copper export via ATPase, periplasmatic | ATP [cytoplasm] + Cu2+ [cytoplasm] + H2O [cytoplasm] -> ADP [cytoplasm] + Cu2+ [periplasm] + H+ [cytoplasm] + phosphate [cytoplasm] | several | - | - | -
FE2tex: Fe2+ diffusion extracellular to periplasm | Fe2+ [extracellular] <-> Fe2+ [periplasm] | several | - | - | -
FE2abcpp: iron (II) transport via ABC system, periplasmatic | ATP [cytoplasm] + Fe2+ [periplasm] + H2O [cytoplasm] -> ADP [cytoplasm] + Fe2+ [cytoplasm] + H+ [cytoplasm] + phosphate [cytoplasm] | several | - | - | -
FE3tex: Fe3+ diffusion extracellular to periplasm | Fe3+ [extracellular] <-> Fe3+ [periplasm] | several | - | - | -
FE3abcpp: iron (III) transport via ABC system, periplasmatic | ATP [cytoplasm] + Fe3+ [periplasm] + H2O [cytoplasm] -> ADP [cytoplasm] + Fe3+ [cytoplasm] + H+ [cytoplasm] + phosphate [cytoplasm] | several | 3.6.3.30 | - | -
FE3t4pp: iron III transport, periplasmatic | Fe3+ [periplasm] -> Fe3+ [cytoplasm] | several | - | - | -
FOLtex: Folate diffusion extracellular to periplasm | Folate [extracellular] <-> Folate [periplasm] | several | - | - | -
FOLtpp: FOLt, periplasmatic | Folate [periplasm] + H+ [periplasm] <-> Folate [cytoplasm] + H+ [cytoplasm] | several | - | - | -
FRUtex: D-Fructose diffusion extracellular to periplasm | D-Fructose [extracellular] <-> D-Fructose [periplasm] | several | - | - | -
FRUptspp: D-fructose transport via PEP:Pyr PTS, periplasmatic | D-Fructose [periplasm] + Phosphoenolpyruvate [cytoplasm] -> D-Fructose 1-phosphate [cytoplasm] + Pyruvate [cytoplasm] | several | - | - | -
GALTtex: galactitol diffusion extracellular to periplasm | galactitol [extracellular] <-> galactitol [periplasm] | several | - | - | -
GALTptspp: Galactitol transport via PEP:Pyr PTS, periplasmatic | galactitol [periplasm] + Phosphoenolpyruvate [cytoplasm] -> Galactitol 1-phosphate [cytoplasm] + Pyruvate [cytoplasm] | several | - | - | -
GAMtex: D-Glucosamine diffusion extracellular to periplasm | D-Glucosamine [extracellular] <-> D-Glucosamine [periplasm] | several | - | - | -
GAMptspp: D-glucosamine transport via PEP:Pyr PTS, periplasmatic | D-Glucosamine [periplasm] + Phosphoenolpyruvate [cytoplasm] -> D-Glucosamine 6-phosphate [cytoplasm] + Pyruvate [cytoplasm] | several | - | - | -
GCALDtex: glycolaldehyde diffusion extracellular to periplasm | glycolaldehyde [extracellular] <-> glycolaldehyde [periplasm] | several | - | - | -
GCALDtpp: Glycoaldehydye reversible transport, periplasmatic | glycolaldehyde [periplasm] <-> glycolaldehyde [cytoplasm] | several | - | - | -
GLC_Dtex: D-glucose diffusion extracellular to periplasm | D-glucose [extracellular] <-> D-glucose [periplasm] | several | - | - | -
GLCptspp: D-glucose transport via PEP:Pyr PTS, periplasmatic | D-glucose [periplasm] + Phosphoenolpyruvate [cytoplasm] -> D-Glucose 6-phosphate [cytoplasm] + Pyruvate [cytoplasm] | several | - | - | -
GLU_Ltex: L-glutamate diffusion extracellular to periplasm | L-glutamate [extracellular] <-> L-glutamate [periplasm] | several | - | - | -
GLUt2rpp: L-glutamate transport via proton symport, reversible, periplasmatic | L-glutamate [periplasm] + H+ [periplasm] <-> L-glutamate [cytoplasm] + H+ [cytoplasm] | several | - | - | -
r1144pp: Major Facilitator (Mfs) Tcdb:2.A.18.6.3, periplasmatic | L-glutamate [periplasm] + Sodium [periplasm] -> L-glutamate [cytoplasm] + Sodium [cytoplasm] | several | - | - | -
GLYASNtex: Glycyl-L-asparagine diffusion extracellular to periplasm | Glycyl-L-asparagine [extracellular] <-> Glycyl-L-asparagine [periplasm] | several | - | - | -
GLYASNabcpp: Glycyl-L-asparagine transport via ABC system, periplasmatic | ATP [cytoplasm] + Glycyl-L-asparagine [periplasm] + H2O [cytoplasm] -> ADP [cytoplasm] + Glycyl-L-asparagine [cytoplasm] + H+ [cytoplasm] + phosphate [cytoplasm] | several | - | - | -
GLYASPtex: Glycyl-L-aspartate diffusion extracellular to periplasm | Glycyl-L-aspartate [extracellular] <-> Glycyl-L-aspartate [periplasm] | several | - | - | -
GLYASPabcpp: Glycyl-L-aspartate transport via ABC system, periplasmatic | ATP [cytoplasm] + Glycyl-L-aspartate [periplasm] + H2O [cytoplasm] -> ADP [cytoplasm] + Glycyl-L-aspartate [cytoplasm] + H+ [cytoplasm] + phosphate [cytoplasm] | several | - | - | -
GLYBtex: glycine betaine diffusion extracellular to periplasm | glycine betaine [extracellular] <-> glycine betaine [periplasm] | several | - | - | -
GLYBt2rpp: Glycine betaine transport via proton symport, reversible, periplasmatic | glycine betaine [periplasm] + H+ [periplasm] <-> glycine betaine [cytoplasm] + H+ [cytoplasm] | several | - | - | -
GLYCYStex: Gly-Cys diffusion extracellular to periplasm | Gly-Cys [extracellular] <-> Gly-Cys [periplasm] | several | - | - | -
GLYCYSabcpp: Gly-Cys ABC transporter, periplasmatic | ATP [cytoplasm] + Gly-Cys [periplasm] + H2O [cytoplasm] -> ADP [cytoplasm] + Gly-Cys [cytoplasm] + H+ [cytoplasm] + phosphate [cytoplasm] | several | - | - | -
GLYGLNtex: Glycyl-L-glutamine diffusion extracellular to periplasm | Glycyl-L-glutamine [extracellular] <-> Glycyl-L-glutamine [periplasm] | several | - | - | -
GLYGLNabcpp: Glycyl-L-glutamine transport via ABC system, periplasmatic | ATP [cytoplasm] + Glycyl-L-glutamine [periplasm] + H2O [cytoplasm] -> ADP [cytoplasm] + Glycyl-L-glutamine [cytoplasm] + H+ [cytoplasm] + phosphate [cytoplasm] | several | - | - | -
GLYGLUtex: Glycyl-L-glutamate diffusion extracellular to periplasm | Glycyl-L-glutamate [extracellular] <-> Glycyl-L-glutamate [periplasm] | several | - | - | -
GLYGLUabcpp: Glycyl-L-glutamate transport via ABC system, periplasmatic | ATP [cytoplasm] + Glycyl-L-glutamate [periplasm] + H2O [cytoplasm] -> ADP [cytoplasm] + Glycyl-L-glutamate [cytoplasm] + H+ [cytoplasm] + phosphate [cytoplasm] | several | - | - | -
GLYLEUtex: Glycylleucine diffusion extracellular to periplasm | Glycylleucine [extracellular] <-> Glycylleucine [periplasm] | several | - | - | -
GLYLEUPEPT1tcpp: Transport of Glycylleucine by the Apical Pept1 Amino Acid Transporters, periplasmatic | Glycylleucine [periplasm] + H+ [periplasm] -> Glycylleucine [cytoplasm] + H+ [cytoplasm] | several | - | - | -
GLYMETtex: Glycyl-L-methionine diffusion extracellular to periplasm | Glycyl-L-methionine [extracellular] <-> Glycyl-L-methionine [periplasm] | several | - | - | -
GLYMETabcpp: Glycyl-L-methionine transport via ABC system, periplasmatic | ATP [cytoplasm] + Glycyl-L-methionine [periplasm] + H2O [cytoplasm] -> ADP [cytoplasm] + Glycyl-L-methionine [cytoplasm] + H+ [cytoplasm] + phosphate [cytoplasm] | several | - | - | -
GLYPHEtex: Glycylphenylalanine diffusion extracellular to periplasm | Glycylphenylalanine [extracellular] <-> Glycylphenylalanine [periplasm] | several | - | - | -
GLYPHEabcpp: Glycyl-L-phenylalanine transport via ABC system, periplasmatic | ATP [cytoplasm] + Glycylphenylalanine [periplasm] + H2O [cytoplasm] -> ADP [cytoplasm] + Glycylphenylalanine [cytoplasm] + H+ [cytoplasm] + phosphate [cytoplasm] | several | - | - | -
GLYPROtex: Glycylproline diffusion extracellular to periplasm | Glycylproline [extracellular] <-> Glycylproline [periplasm] | several | - | - | -
GLYPROabcpp: Glycyl-L-proline transport via ABC system, periplasmatic | ATP [cytoplasm] + Glycylproline [periplasm] + H2O [cytoplasm] -> ADP [cytoplasm] + Glycylproline [cytoplasm] + H+ [cytoplasm] + phosphate [cytoplasm] | several | - | - | -
GLYTYRtex: Glycyl-L-tyrosine diffusion extracellular to periplasm | Glycyl-L-tyrosine [extracellular] <-> Glycyl-L-tyrosine [periplasm] | several | - | - | -
GLYTYRabcpp: Glycyl-L-tyrosine transport via ABC system, periplasmatic | ATP [cytoplasm] + Glycyl-L-tyrosine [periplasm] + H2O [cytoplasm] -> ADP [cytoplasm] + Glycyl-L-tyrosine [cytoplasm] + H+ [cytoplasm] + phosphate [cytoplasm] | several | - | - | -
H2Otex: Water diffusion extracellular to periplasm | H2O [extracellular] <-> H2O [periplasm] | several | - | - | -
H2Otpp: H2O Transport via Diffusion, periplasmatic | H2O [periplasm] <-> H2O [cytoplasm] | several | - | - | -
HG2abcpp: Mercury (Hg+2) ABC transporter, periplasmatic | ATP [cytoplasm] + H2O [cytoplasm] + Hg2+ [cytoplasm] -> ADP [cytoplasm] + H+ [cytoplasm] + Hg2+ [periplasm] + phosphate [cytoplasm] | several | - | - | -
HG2tex: Hg2+ diffusion extracellular to periplasm | Hg2+ [extracellular] <-> Hg2+ [periplasm] | several | - | - | -
HIS_Ltex: L-histidine diffusion extracellular to periplasm | L-histidine [extracellular] <-> L-histidine [periplasm] | several | - | - | -
HISabcpp: L-histidine transport via ABC system, periplasmatic | ATP [cytoplasm] + H2O [cytoplasm] + L-histidine [periplasm] -> ADP [cytoplasm] + H+ [cytoplasm] + L-histidine [cytoplasm] + phosphate [cytoplasm] | several | 3.6.3.21 | - | -
Htex: proton diffusion extracellular to periplasm | H+ [extracellular] <-> H+ [periplasm] | several | - | - | -
Ktex: potassium diffusion extracellular to periplasm | potassium [extracellular] <-> potassium [periplasm] | several | - | - | -
Kt1rpp: potassium transport via uniport reversible (facilitated diffusion), periplasmatic | potassium [periplasm] <-> potassium [cytoplasm] | several | - | - | -
LAC_Ltex: L-lactate diffusion extracellular to periplasm | L-lactate [extracellular] <-> L-lactate [periplasm] | several | - | - | -
L_LACt2rpp: L-Lactate Reversible Transport via Proton Symport, periplasmatic | H+ [periplasm] + L-lactate [periplasm] <-> H+ [cytoplasm] + L-lactate [cytoplasm] | several | - | - | -
LEU_Ltex: L-leucine diffusion extracellular to periplasm | L-leucine [extracellular] <-> L-leucine [periplasm] | several | - | - | -
LEUt2rpp: L-leucine reversible transport via proton symport, periplasmatic | H+ [periplasm] + L-leucine [periplasm] <-> H+ [cytoplasm] + L-leucine [cytoplasm] | several | - | - | -
LYS_Ltex: L-lysine diffusion extracellular to periplasm | L-lysine [extracellular] <-> L-lysine [periplasm] | several | - | - | -
LYSt3rpp: L-lysine transport out via proton antiport reversible, periplasmatic | H+ [periplasm] + L-lysine [cytoplasm] <-> H+ [cytoplasm] + L-lysine [periplasm] | several | - | - | -
MALTtex: Maltose diffusion extracellular to periplasm | Maltose [extracellular] <-> Maltose [periplasm] | several | - | - | -
MALTptspp: maltose transport via PEP:Pyr PTS, periplasmatic | Maltose [periplasm] + Phosphoenolpyruvate [cytoplasm] -> Maltose 6-phosphate [cytoplasm] + Pyruvate [cytoplasm] | several | - | - | -
MAL_Ltex: (S)-malate(2-) diffusion extracellular to periplasm | L-malate [extracellular] <-> L-malate [periplasm] | several | - | - | -
MALNAtpp: na1[c]/malate symporter, periplasmatic | L-malate [periplasm] + Sodium [periplasm] <-> L-malate [cytoplasm] + Sodium [cytoplasm] | several | - | - | -
MALt2rpp: L-malate reversible transport via proton symport, periplasmatic | H+ [periplasm] + L-malate [periplasm] <-> H+ [cytoplasm] + L-malate [cytoplasm] | several | - | - | -
MANtex: D-Mannose diffusion extracellular to periplasm | D-Mannose [extracellular] <-> D-Mannose [periplasm] | several | - | - | -
MANptspp: D-mannose transport via PEP:Pyr PTS, periplasmatic | D-Mannose [periplasm] + Phosphoenolpyruvate [cytoplasm] -> D-Mannose 6-phosphate [cytoplasm] + Pyruvate [cytoplasm] | several | - | - | -
METALAtex: L-methionyl-L-alanine diffusion extracellular to periplasm | L-methionyl-L-alanine [extracellular] <-> L-methionyl-L-alanine [periplasm] | several | - | - | -
METALAabcpp: L-methionyl-L-alanine transport via ABC system, periplasmatic | ATP [cytoplasm] + H2O [cytoplasm] + L-methionyl-L-alanine [periplasm] -> ADP [cytoplasm] + H+ [cytoplasm] + L-methionyl-L-alanine [cytoplasm] + phosphate [cytoplasm] | several | - | - | -
METSOX_R_Ltex: L-methionine-R-sulfoxide diffusion extracellular to periplasm | L-methionine-R-sulfoxide [extracellular] <-> L-methionine-R-sulfoxide [periplasm] | several | - | - | -
METSOX2abcpp: L-methionine R-oxide transport via ABC system, periplasmatic | ATP [cytoplasm] + H2O [cytoplasm] + L-methionine-R-sulfoxide [periplasm] -> ADP [cytoplasm] + H+ [cytoplasm] + L-methionine-R-sulfoxide [cytoplasm] + phosphate [cytoplasm] | several | - | - | -
METSOX_S_Ltex: L-Methionine Sulfoxide diffusion extracellular to periplasm | L-Methionine Sulfoxide [extracellular] <-> L-Methionine Sulfoxide [periplasm] | several | - | - | -
METSOX1abcpp: L-methionine S-oxide transport via ABC system, periplasmatic | ATP [cytoplasm] + H2O [cytoplasm] + L-Methionine Sulfoxide [periplasm] -> ADP [cytoplasm] + H+ [cytoplasm] + L-Methionine Sulfoxide [cytoplasm] + phosphate [cytoplasm] | several | - | - | -
MET_Dtex: D-Methionine diffusion extracellular to periplasm | D-Methionine [extracellular] <-> D-Methionine [periplasm] | several | - | - | -
METDabcpp: D-methionine transport via ABC system, periplasmatic | ATP [cytoplasm] + H2O [cytoplasm] + D-Methionine [periplasm] -> ADP [cytoplasm] + H+ [cytoplasm] + D-Methionine [cytoplasm] + phosphate [cytoplasm] | several | - | - | -
MET_Ltex: L-methionine diffusion extracellular to periplasm | L-methionine [extracellular] <-> L-methionine [periplasm] | several | - | - | -
METabcpp: L-methionine transport via ABC system, periplasmatic | ATP [cytoplasm] + H2O [cytoplasm] + L-methionine [periplasm] -> ADP [cytoplasm] + H+ [cytoplasm] + L-methionine [cytoplasm] + phosphate [cytoplasm] | several | - | - | -
MG2tex: magnesium diffusion extracellular to periplasm | magnesium [extracellular] <-> magnesium [periplasm] | several | - | - | -
MG2abcpp: magnesium transport via ABC system, periplasmatic | ATP [cytoplasm] + H2O [cytoplasm] + magnesium [periplasm] -> ADP [cytoplasm] + H+ [cytoplasm] + magnesium [cytoplasm] + phosphate [cytoplasm] | several | - | - | -
MGt5pp: magnesium transport in/out via permease (no H+), periplasmatic | magnesium [cytoplasm] <-> magnesium [periplasm] | several | - | - | -
MN2tex: Mn2+ diffusion extracellular to periplasm | Mn2+ [extracellular] <-> Mn2+ [periplasm] | several | - | - | -
MNabcpp: manganese transport via ABC system, periplasmatic | ATP [cytoplasm] + H2O [cytoplasm] + Mn2+ [periplasm] -> ADP [cytoplasm] + H+ [cytoplasm] + Mn2+ [cytoplasm] + phosphate [cytoplasm] | several | - | - | -
MNLtex: D-Mannitol diffusion extracellular to periplasm | D-Mannitol [extracellular] <-> D-Mannitol [periplasm] | several | - | - | -
MNLptspp: mannitol transport via PEP:Pyr PTS, periplasmatic | D-Mannitol [periplasm] + Phosphoenolpyruvate [cytoplasm] -> D-Mannitol 1-phosphate [cytoplasm] + Pyruvate [cytoplasm] | several | - | - | -
MQN7tex: Menaquinone 7 diffusion extracellular to periplasm | Menaquinone 7 [extracellular] <-> Menaquinone 7 [periplasm] | several | - | - | -
MK7tepp: Menaquinone secretion (menaquinone 7), periplasmatic | Menaquinone 7 [periplasm] -> Menaquinone 7 [cytoplasm] | several | - | - | -
NA1tex: Sodium diffusion extracellular to periplasm | Sodium [extracellular] <-> Sodium [periplasm] | several | - | - | -
NAt3pp: sodium transport out via proton antiport, periplasmatic | H+ [periplasm] + Sodium [cytoplasm] -> H+ [cytoplasm] + Sodium [periplasm] | several | - | - | -
NH4tbpp: Transport of Ammonium ion, periplasmatic | Ammonium [periplasm] <-> Ammonium [cytoplasm] | several | - | - | -
NH4tex: Ammonium diffusion extracellular to periplasm | Ammonium [extracellular] <-> Ammonium [periplasm] | several | - | - | -
NMNtex: NMN diffusion extracellular to periplasm | NMN [extracellular] <-> NMN [periplasm] | several | - | - | -
NMNPpp: NMN permease, periplasmatic | NMN [periplasm] -> NMN [cytoplasm] | several | - | - | -
NO2tex: Nitrite diffusion extracellular to periplasm | Nitrite [extracellular] <-> Nitrite [periplasm] | several | - | - | -
NO2t2rpp: nitrite transport in via proton symport, reversible, periplasmatic | H+ [periplasm] + Nitrite [periplasm] <-> H+ [cytoplasm] + Nitrite [cytoplasm] | several | - | - | -
NO3tex: Nitrate diffusion extracellular to periplasm | Nitrate [extracellular] <-> Nitrate [periplasm] | several | - | - | -
NO3t2pp: nitrate transport in via proton symport, periplasmatic | H+ [periplasm] + Nitrate [periplasm] -> H+ [cytoplasm] + Nitrate [cytoplasm] | several | - | - | -
O2t5ipp: O2 transport in via diffusion, periplasmatic | O2 [periplasm] -> O2 [cytoplasm] | several | - | - | -
O2tex: O2 diffusion extracellular to periplasm | O2 [extracellular] <-> O2 [periplasm] | several | - | - | -
OXAtepp: Oxalate secretion by diffusion, periplasmatic | oxalate(2-) [cytoplasm] -> oxalate(2-) [periplasm] | several | - | - | -
OXAtex: oxalate(2-) diffusion extracellular to periplasm | oxalate(2-) [extracellular] <-> oxalate(2-) [periplasm] | several | - | - | -
PBtex: Lead diffusion extracellular to periplasm | Lead [extracellular] <-> Lead [periplasm] | several | - | - | -
PBtpp: Lead (Pb+2) ABC transporter, periplasmatic | ATP [cytoplasm] + H2O [cytoplasm] + Lead [cytoplasm] -> ADP [cytoplasm] + H+ [cytoplasm] + Lead [periplasm] + phosphate [cytoplasm] | several | - | - | -
PHEMEtex: Protoheme diffusion extracellular to periplasm | Protoheme [extracellular] <-> Protoheme [periplasm] | several | - | - | -
HEMEtipp: Heme transport via ABC system, periplasmatic | ATP [cytoplasm] + H2O [cytoplasm] + Protoheme [periplasm] -> ADP [cytoplasm] + H+ [cytoplasm] + Protoheme [cytoplasm] + phosphate [cytoplasm] | several | - | - | -
PHE_Ltex: L-phenylalanine diffusion extracellular to periplasm | L-phenylalanine [extracellular] <-> L-phenylalanine [periplasm] | several | - | - | -
PHEt2rpp: L-phenylalanine reversible transport via proton symport, periplasmatic | H+ [periplasm] + L-phenylalanine [periplasm] <-> H+ [cytoplasm] + L-phenylalanine [cytoplasm] | several | - | - | -
PIabcpp: phosphate transport via ABC system, periplasmatic | ATP [cytoplasm] + H2O [cytoplasm] + phosphate [periplasm] -> ADP [cytoplasm] + H+ [cytoplasm] + 2 phosphate [cytoplasm] | several | - | - | -
PIt6bpp: Transport of Orthophosphate, periplasmatic | H+ [periplasm] + phosphate [periplasm] <-> H+ [cytoplasm] + phosphate [cytoplasm] | several | - | - | -
PItex: hydrogenphosphate diffusion extracellular to periplasm | phosphate [extracellular] <-> phosphate [periplasm] | several | - | - | -
PNTO_Rtex: (R)-Pantothenate diffusion extracellular to periplasm | (R)-Pantothenate [extracellular] <-> (R)-Pantothenate [periplasm] | several | - | - | -
PNTOt4pp: Pantothenate sodium symporter, periplasmatic | Sodium [periplasm] + (R)-Pantothenate [periplasm] -> Sodium [cytoplasm] + (R)-Pantothenate [cytoplasm] | several | - | - | -
PPIt2epp: Diphosphate export via proton symport, periplasmatic | H+ [cytoplasm] + Diphosphate [cytoplasm] -> H+ [periplasm] + Diphosphate [periplasm] | several | - | - | -
PPItex: Diphosphate diffusion extracellular to periplasm | Diphosphate [extracellular] <-> Diphosphate [periplasm] | several | - | - | -
PRO_Ltex: L-proline diffusion extracellular to periplasm | L-proline [extracellular] <-> L-proline [periplasm] | several | - | - | -
PROt4rpp: proline transporter, periplasmatic | Sodium [periplasm] + L-proline [periplasm] <-> Sodium [cytoplasm] + L-proline [cytoplasm] | several | - | - | -
RIBFLVtex: Riboflavin diffusion extracellular to periplasm | Riboflavin [extracellular] <-> Riboflavin [periplasm] | several | - | - | -
RIBFLVt2rpp: riboflavin transport in via proton symport reversible, periplasmatic | H+ [periplasm] + Riboflavin [periplasm] <-> H+ [cytoplasm] + Riboflavin [cytoplasm] | several | - | - | -
SALCNtex: Salicin diffusion extracellular to periplasm | Salicin [extracellular] <-> Salicin [periplasm] | several | - | - | -
SALCptspp: salicin transport via PEP:Pyr PTS, periplasmatic | Phosphoenolpyruvate [cytoplasm] + Salicin [periplasm] -> Pyruvate [cytoplasm] + Salicin 6-phosphate [cytoplasm] | several | - | - | -
SBT_Dtex: D-glucitol diffusion extracellular to periplasm | D-glucitol [extracellular] <-> D-glucitol [periplasm] | several | - | - | -
SBTptspp: D sorbitol transport via PEPPyr PTS, periplasmatic | Phosphoenolpyruvate [cytoplasm] + D-glucitol [periplasm] -> Pyruvate [cytoplasm] + D-Sorbitol 6-phosphate [cytoplasm] | several | - | - | -
SER_Ltex: L-serine diffusion extracellular to periplasm | L-serine [extracellular] <-> L-serine [periplasm] | several | - | - | -
SERt2rpp: L-serine reversible transport via proton symport, periplasmatic | H+ [periplasm] + L-serine [periplasm] <-> H+ [cytoplasm] + L-serine [cytoplasm] | several | - | - | -
SHEMEtex: Siroheme diffusion extracellular to periplasm | Siroheme [extracellular] <-> Siroheme [periplasm] | several | - | - | -
SHEMEabcpp: Siroheme transport via ABC system, periplasmatic | ATP [cytoplasm] + H2O [cytoplasm] + Siroheme [periplasm] -> ADP [cytoplasm] + H+ [cytoplasm] + phosphate [cytoplasm] + Siroheme [cytoplasm] | several | - | - | -
SO4tex: sulfate diffusion extracellular to periplasm | sulfate [extracellular] <-> sulfate [periplasm] | several | - | - | -
SO4t2pp: sulfate transport in via proton symport, periplasmatic | H+ [periplasm] + sulfate [periplasm] <-> H+ [cytoplasm] + sulfate [cytoplasm] | several | - | - | -
SPMDtex: Spermidine diffusion extracellular to periplasm | Spermidine [extracellular] <-> Spermidine [periplasm] | several | - | - | -
SPMDabcpp: spermidine transport via ABC system, periplasmatic | ATP [cytoplasm] + H2O [cytoplasm] + Spermidine [periplasm] -> ADP [cytoplasm] + H+ [cytoplasm] + phosphate [cytoplasm] + Spermidine [cytoplasm] | several | 3.6.3.31 | - | -
SUCCtex: Succinate diffusion extracellular to periplasm | Succinate [extracellular] <-> Succinate [periplasm] | several | - | - | -
SUCCt2rpp: succinate transport via proton symport, periplasmatic | H+ [periplasm] + Succinate [periplasm] <-> H+ [cytoplasm] + Succinate [cytoplasm] | several | - | - | -
SUCRtex: Sucrose diffusion extracellular to periplasm | Sucrose [extracellular] <-> Sucrose [periplasm] | several | - | - | -
SUCptspp: sucrose transport via PEP:Pyr PTS, periplasmatic | Phosphoenolpyruvate [cytoplasm] + Sucrose [periplasm] -> Pyruvate [cytoplasm] + Sucrose 6-phosphate [cytoplasm] | several | - | - | -
TREtex: Trehalose diffusion extracellular to periplasm | Trehalose [extracellular] <-> Trehalose [periplasm] | several | - | - | -
TREptspp: trehalose transport via PEP:Pyr PTS, periplasmatic | Phosphoenolpyruvate [cytoplasm] + Trehalose [periplasm] -> Pyruvate [cytoplasm] + alpha,alpha-Trehalose 6-phosphate [cytoplasm] | several | 2.7.1.69 | - | -
TYR_Ltex: L-tyrosine diffusion extracellular to periplasm | L-tyrosine [extracellular] <-> L-tyrosine [periplasm] | several | - | - | -
TYRt2rpp: L-tyrosine reversible transport via proton symport, periplasmatic | H+ [periplasm] + L-tyrosine [periplasm] <-> H+ [cytoplasm] + L-tyrosine [cytoplasm] | several | - | - | -
URAtex: uracil diffusion extracellular to periplasm | uracil [extracellular] <-> uracil [periplasm] | several | - | - | -
URAt2rpp: uracil transport in via proton symport reversible, periplasmatic | H+ [periplasm] + uracil [periplasm] <-> H+ [cytoplasm] + uracil [cytoplasm] | several | - | - | -
ZN2tex: Zinc diffusion extracellular to periplasm | Zinc [extracellular] <-> Zinc [periplasm] | several | - | - | -
ZNabcpp: zinc transport via ABC system, periplasmatic | ATP [cytoplasm] + H2O [cytoplasm] + Zinc [periplasm] -> ADP [cytoplasm] + H+ [cytoplasm] + phosphate [cytoplasm] + Zinc [cytoplasm] | several | 3.6.3.5 | - | -